Organism: Amborella trichopoda
Source: MapMan bin assignment (PLAZA 5.0)

Genes assigned to this bin (3):
- ATR0598G221
- ATR0796G222
- ATR0743G055

MapMan bin: Protein modification > phosphorylation > TKL protein kinase superfamily > RLCK-VIII receptor-like protein kinase families > receptor-like protein kinase (RLCK-VIII)
Identifier: 18.4.1.38.1
Parent bin: Protein modification > phosphorylation > TKL protein kinase superfamily > RLCK-VIII receptor-like protein kinase families
